Gut microbiome atlas model msp_1017: Nitrogen metabolism
Organism: unclassified Agathobaculum (metagenomic species pangenome msp_1017)
5 reactions.
The model file names no subsystems; reactions are grouped by the subsystem or pathway that their identifiers have in BiGG, VMH, KEGG or MetaCyc, so a group may be only a fragment of its pathway.

1. Ammonia:(acceptor) oxidoreductase (rxn00109), EC 1.7.1.10, 1.7.99.1
   NADH + 2 H+ + Hydroxylamine => H2O + NAD + NH3  (cytosol)

2. Nitrile aminohydrolase (rxn00388), EC 3.5.5.1, 3.5.5.2, 3.5.5.5, 3.5.5.7
   2 H2O + R-CN <=> NH3 + Carboxylic acid  (cytosol)

3. ATP:carbamate phosphotransferase (rxn01016), EC 2.7.2.2
   ADP + Carbamoylphosphate => ATP + H+ + Carbamate  (cytosol)

4. ammonium-hydroxide:NADP+ oxidoreductase (rxn14028), EC 1.7.1.4
   H2O + 3 NAD + NH4OH => 3 NADH + 3 H+ + Nitrite  (cytosol)

5. Ammonia:ferredoxin oxidoreductase (rxn05893), EC 1.7.7.1
   8 H+ + Nitrite + 6 Reducedferredoxin => 2 H2O + NH3 + 6 Oxidizedferredoxin  (cytosol)